Pathway: Glycine, serine and threonine metabolism - Pseudomonas entomophila
KEGG pathway pen00260
Organism: Pseudomonas entomophila (Prokaryotes > Bacteria > other Gammaproteobacteria > Pseudomonas)
Derived from the reference map by orthology, which does not show that the pathway is active here.
Class: Metabolism > Amino acid metabolism

Serine is derived from 3-phospho-D-glycerate, an intermediate of glycolysis, and glycine is derived from serine. Threonine is an essential amino acid, which animals cannot synthesize. In bacteria and plants, threonine is derived from aspartate.

Betaine degradation, bacteria, betaine => pyruvate (module M00975, complete in this genome)
1. Betaine => N,N-Dimethylglycine. Betaine + NADH + H+ + Oxygen <=> N,N-Dimethylglycine + NAD+ + Formaldehyde + H2O (R13016, EC 1.14.13.251). Catalysed by glycine betaine monooxygenase A: PSEEN5169; glycine betaine monooxygenase B: PSEEN5168.
2. N,N-Dimethylglycine => Sarcosine. N,N-Dimethylglycine + 2 Oxidized ferredoxin + H2O <=> Sarcosine + Formaldehyde + 2 Reduced ferredoxin + 2 H+ (R13028, EC 1.5.7.3). Catalysed by N,N-dimethylglycine/sarcosine dehydrogenase: PSEEN5176; N,N-dimethylglycine/sarcosine dehydrogenase ferredoxin subunit: PSEEN5175; N,N-dimethylglycine/sarcosine catabolism electron transfer flavoprotein subunit alpha: PSEEN5174; N,N-dimethylglycine/sarcosine catabolism electron transfer flavoprotein subunit beta: PSEEN5173.
3. Sarcosine => Glycine. Sarcosine + H2O + Oxygen <=> Glycine + Formaldehyde + Hydrogen peroxide (R00610, EC 1.5.3.1). Catalysed by sarcosine oxidase, subunit alpha: soxA (PSEEN5159); sarcosine oxidase, subunit beta: soxB (PSEEN5161); sarcosine oxidase, subunit delta: soxD (PSEEN5160); sarcosine oxidase, subunit gamma: soxG (PSEEN5158). Alternatively: Sarcosine + Tetrahydrofolate + Oxygen <=> Glycine + 5,10-Methylenetetrahydrofolate + Hydrogen peroxide (R12967, EC 1.5.3.24). Catalysed by sarcosine oxidase, subunit alpha: soxA; sarcosine oxidase, subunit beta: soxB; sarcosine oxidase, subunit delta: soxD; sarcosine oxidase, subunit gamma: soxG. Alternatively: Sarcosine + 2 Oxidized ferredoxin + H2O <=> Glycine + Formaldehyde + 2 Reduced ferredoxin + 2 H+ (R13029, EC 1.5.7.3). Catalysed by N,N-dimethylglycine/sarcosine dehydrogenase: PSEEN5176; N,N-dimethylglycine/sarcosine dehydrogenase ferredoxin subunit: PSEEN5175; N,N-dimethylglycine/sarcosine catabolism electron transfer flavoprotein subunit alpha: PSEEN5174; N,N-dimethylglycine/sarcosine catabolism electron transfer flavoprotein subunit beta: PSEEN5173.
4. Glycine <=> L-Serine. 5,10-Methylenetetrahydrofolate + Glycine + H2O <=> Tetrahydrofolate + L-Serine (R00945, EC 2.1.2.1). Catalysed by glycine hydroxymethyltransferase: glyA-1 (PSEEN0806), glyA-3 (PSEEN3863), glyA-2 (PSEEN5162).
5. L-Serine => Pyruvate. L-Serine <=> Pyruvate + Ammonia (R00220, EC 4.3.1.17, 4.3.1.19). Catalysed by L-serine dehydratase: sda-3 (PSEEN2454), sdaA-2 (PSEEN4437), sdaA (PSEEN5187); threonine dehydratase: ilvA-1 (PSEEN2960), PSEEN3999, PSEEN5013, ilvA-2 (PSEEN5242); L-serine/L-threonine ammonia-lyase: PSEEN2008.

Threonine biosynthesis, aspartate => homoserine => threonine (module M00018, complete in this genome)
1. L-Aspartate => 4-Phospho-L-aspartate. ATP + L-Aspartate <=> ADP + 4-Phospho-L-aspartate (R00480, EC 2.7.2.4). Catalysed by aspartate kinase: PSEEN3874.
2. 4-Phospho-L-aspartate => L-Aspartate 4-semialdehyde. L-Aspartate 4-semialdehyde + Orthophosphate + NADP+ <=> 4-Phospho-L-aspartate + NADPH + H+ (R02291, EC 1.2.1.11). Catalysed by aspartate-semialdehyde dehydrogenase: asd (PSEEN1653).
3. L-Aspartate 4-semialdehyde <=> L-Homoserine. L-Homoserine + NAD+ <=> L-Aspartate 4-semialdehyde + NADH + H+ (R01773, EC 1.1.1.3). Catalysed by homoserine dehydrogenase: hom (PSEEN4252). Alternatively: L-Homoserine + NADP+ <=> L-Aspartate 4-semialdehyde + NADPH + H+ (R01775, EC 1.1.1.3). Catalysed by homoserine dehydrogenase: hom.
4. L-Homoserine => O-Phospho-L-homoserine. ATP + L-Homoserine <=> ADP + O-Phospho-L-homoserine (R01771, EC 2.7.1.39). Catalysed by homoserine kinase type II: thrB (PSEEN0074).
5. O-Phospho-L-homoserine => L-Threonine. O-Phospho-L-homoserine + H2O <=> L-Threonine + Orthophosphate (R01466, EC 4.2.3.1). Catalysed by threonine synthase: PSEEN3862, thrC (PSEEN4251).

Serine biosynthesis, glycerate-3P => serine (module M00020, complete in this genome)
1. 3-Phospho-D-glycerate <=> 3-Phosphonooxypyruvate. 3-Phospho-D-glycerate + NAD+ <=> 3-Phosphonooxypyruvate + NADH + H+ (R01513, EC 1.1.1.95). Catalysed by D-3-phosphoglycerate dehydrogenase / 2-oxoglutarate reductase: serA (PSEEN5248).
2. 3-Phosphonooxypyruvate <=> O-Phospho-L-serine. O-Phospho-L-serine + 2-Oxoglutarate <=> 3-Phosphonooxypyruvate + L-Glutamate (R04173, EC 2.6.1.52). Catalysed by phosphoserine aminotransferase: serC (PSEEN1488).
3. O-Phospho-L-serine => L-Serine. O-Phospho-L-serine + H2O <=> L-Serine + Orthophosphate (R00582, EC 3.1.3.3). Catalysed by phosphoserine phosphatase: serB (PSEEN4962).

Betaine biosynthesis, choline => betaine (module M00555, complete in this genome)
1. Choline => Betaine aldehyde. Choline + Acceptor <=> Betaine aldehyde + Reduced acceptor (R01025, EC 1.1.99.1). Catalysed by choline dehydrogenase: betA (PSEEN0372).
2. Betaine aldehyde => Betaine. Betaine aldehyde + NAD+ + H2O <=> Betaine + NADH + 2 H+ (R02565, EC 1.2.1.8). Catalysed by betaine-aldehyde dehydrogenase: betB (PSEEN0373), PSEEN0848. Alternatively: Betaine aldehyde + NADP+ + H2O <=> Betaine + NADPH + 2 H+ (R02566, EC 1.2.1.8). Catalysed by betaine-aldehyde dehydrogenase: betB, PSEEN0848.

Glycine cleavage system (module M00621, complete in this genome)
1. Glycine + Lipoylprotein <=> [Protein]-S8-aminomethyldihydrolipoyllysine + CO2 (R03425, EC 1.4.4.2). Catalysed by glycine cleavage system P protein (glycine dehydrogenase): gcvP-2 (PSEEN4436), gcvP-1 (PSEEN5307).
2. [Protein]-S8-aminomethyldihydrolipoyllysine + Tetrahydrofolate <=> Dihydrolipoylprotein + 5,10-Methylenetetrahydrofolate + Ammonia (R04125, EC 2.1.2.10). Catalysed by glycine cleavage system T protein (aminomethyltransferase): gcvT-2 (PSEEN4438), gcvT-1 (PSEEN5309).
3. Dihydrolipoylprotein => Lipoylprotein. Dihydrolipoylprotein + NAD+ <=> Lipoylprotein + NADH + H+ (R03815, EC 1.8.1.4). Catalysed by dihydrolipoyl dehydrogenase: lpd (PSEEN3638), lpdV (PSEEN3856), lpd3 (PSEEN5519).
4. From the substrate of step 2: Glycine + Tetrahydrofolate => Ammonia + 5,10-Methylenetetrahydrofolate. Glycine + Tetrahydrofolate + NAD+ <=> 5,10-Methylenetetrahydrofolate + Ammonia + CO2 + NADH + H+ (R01221, EC 1.4.1.27). Catalysed by glycine cleavage system P protein (glycine dehydrogenase): gcvP-2, gcvP-1; dihydrolipoyl dehydrogenase: lpd, lpdV, lpd3; glycine cleavage system T protein (aminomethyltransferase): gcvT-2, gcvT-1; glycine cleavage system H protein: gcvH-2 (PSEEN4435), gcvH-1 (PSEEN5308).

Further reactions
- L-Aspartate 4-semialdehyde => L-2,4-Diaminobutanoate. L-Glutamate + L-Aspartate 4-semialdehyde <=> 2-Oxoglutarate + L-2,4-Diaminobutanoate (R06977, EC 2.6.1.76). Catalysed by diaminobutyrate-2-oxoglutarate transaminase: dat (PSEEN3669).
- L-Cystathionine <=> L-Cysteine. L-Cystathionine + H2O <=> L-Cysteine + Ammonia + 2-Oxobutanoate (R01001, EC 4.4.1.1). Catalysed by cystathionine gamma-lyase: PSEEN4039.
- L-Threonine <=> Glycine. L-Threonine <=> Glycine + Acetaldehyde (R00751, EC 4.1.2.48). Catalysed by threonine aldolase: ltaE (PSEEN5163).
- Aminoacetone => Methylglyoxal. Aminoacetone + H2O + Oxygen <=> Methylglyoxal + Ammonia + Hydrogen peroxide (R02529, EC 1.4.3.4). Catalysed by monoamine oxidase: PSEEN5045.
- Glycine <=> L-Allothreonine. L-Allothreonine <=> Glycine + Acetaldehyde (R06171, EC 4.1.2.48). Catalysed by threonine aldolase: ltaE.
- L-Allothreonine => L-2-Amino-3-oxobutanoic acid. L-Allothreonine + NADP+ <=> L-2-Amino-3-oxobutanoic acid + NADPH + H+ (R10851, EC 1.1.1.381). Catalysed by 3-hydroxy acid dehydrogenase / malonic semialdehyde reductase: PSEEN4911.
- L-Threonine => 2-Oxobutanoate. L-Threonine <=> 2-Oxobutanoate + Ammonia (R00996, EC 4.3.1.19). Catalysed by threonine dehydratase: ilvA-1, PSEEN3999, PSEEN5013, ilvA-2; L-serine/L-threonine ammonia-lyase: PSEEN2008.
- L-Serine => Phosphatidylserine. CDP-diacylglycerol + L-Serine <=> CMP + Phosphatidylserine (R01800, EC 2.7.8.8). Catalysed by CDP-diacylglycerol---serine O-phosphatidyltransferase: PSEEN4708.
- L-Serine => L-Tryptophan. L-Serine + Indoleglycerol phosphate <=> L-Tryptophan + D-Glyceraldehyde 3-phosphate + H2O (R02722, EC 4.2.1.20). Catalysed by tryptophan synthase alpha chain: trpA (PSEEN0037); tryptophan synthase beta chain: trpB (PSEEN0038).
- D-Glycerate <=> Hydroxypyruvate. D-Glycerate + NAD+ <=> Hydroxypyruvate + NADH + H+ (R01388, EC 1.1.1.29, 1.1.1.81). Catalysed by glycerate dehydrogenase: PSEEN0907; glyoxylate/hydroxypyruvate/2-ketogluconate reductase: PSEEN4562.
- D-Glycerate <=> Hydroxypyruvate. D-Glycerate + NADP+ <=> Hydroxypyruvate + NADPH + H+ (R01392, EC 1.1.1.79, 1.1.1.81). Catalysed by glyoxylate/hydroxypyruvate/2-ketogluconate reductase: PSEEN4562.
- D-Glycerate => 2-Phospho-D-glycerate. D-Glycerate + ATP <=> 2-Phospho-D-glycerate + ADP (R08572, EC 2.7.1.165). Catalysed by glycerate 2-kinase: PSEEN2878; glycerate 2-kinase: PSEEN1669.
- 2-Phospho-D-glycerate <=> 3-Phospho-D-glycerate (R01518, EC 5.4.2.12). Catalysed by 2,3-bisphosphoglycerate-independent phosphoglycerate mutase: gpmA (PSEEN0380).

Compounds on the reference map, across all species
CO2; Ammonia; Pyruvate; Glycine; Glyoxylate; L-Aspartate; L-Serine; L-Tryptophan; L-Cysteine; Tetrahydrofolate; 2-Oxobutanoate; Choline; 5,10-Methylenetetrahydrofolate; Hydroxypyruvate; L-Threonine; 3-Phospho-D-glycerate; Sarcosine; D-Glycerate; L-Homoserine; Creatine; 5-Aminolevulinate; L-Aspartate 4-semialdehyde; Methylglyoxal; Betaine aldehyde; Guanidinoacetate; 2-Phospho-D-glycerate; Betaine; D-Serine; 1,3-Diaminopropane; O-Phospho-L-serine; N,N-Dimethylglycine; O-Phospho-L-homoserine; [Protein]-S8-aminomethyldihydrolipoyllysine; Aminoacetone; Lipoylprotein; L-Cystathionine; Phosphatidylserine; Dihydrolipoylprotein; 4-Phospho-L-aspartate; (R)-1-Aminopropan-2-ol; 3-Phosphonooxypyruvate; L-2,4-Diaminobutanoate; L-2-Amino-3-oxobutanoic acid; L-Allothreonine; Ectoine; N(gamma)-Acetyldiaminobutyrate; 5-Hydroxyectoine; N(alpha)-Acetyl-L-2,4-diaminobutyrate

Modules complete in this genome
- Serine biosynthesis, glycerate-3P => serine (M00020)
- Threonine biosynthesis, aspartate => homoserine => threonine (M00018)
- Betaine biosynthesis, choline => betaine (M00555)
- Glycine cleavage system (M00621)
- Betaine degradation, bacteria, betaine => pyruvate (M00975)

Related pathways
- Glycolysis / Gluconeogenesis; Citrate cycle (TCA cycle); Purine metabolism; Alanine, aspartate and glutamate metabolism; Cysteine and methionine metabolism; Valine, leucine and isoleucine biosynthesis; Lysine biosynthesis; Arginine and proline metabolism; Cyanoamino acid metabolism; D-Amino acid metabolism; Glycerophospholipid metabolism; Pyruvate metabolism; Glyoxylate and dicarboxylate metabolism; Propanoate metabolism; Methane metabolism; Porphyrin metabolism; Sulfur metabolism
